LPS lipid A biosynthesis in Weizmannia acidilactici

Class: Bacterial outer membrane biogenesis. Proteins placed by automatic annotation (unreviewed entries).

Member: glucosamine-1-phosphate N-acetyltransferase (EC 2.3.1.157); UDP-N-acetylglucosamine diphosphorylase (EC 2.7.7.23). Genes: glmU (BpJC7_31280, A0A5J4JMB2)
  alpha-D-glucosamine 1-phosphate + acetyl-CoA = N-acetyl-alpha-D-glucosamine 1-phosphate + CoA + H(+) [RHEA:13725]
  N-acetyl-alpha-D-glucosamine 1-phosphate + UTP + H(+) = UDP-N-acetyl-alpha-D-glucosamine + diphosphate [RHEA:13509]
